Pyruvate metabolism in Faecalibacterium prausnitzii ERR1022484
Subsystem of AGORA2 Faecalibacterium prausnitzii ERR1022484, a genome-scale metabolic model of Faecalibacterium prausnitzii ERR1022484, version 2.01. It holds 17 reactions and 17 genes.

- Aminoacetaldehyde + H2O + NAD+ <-> Glycine + 2 H+ + NADH in the cytosol. aldehyde dehydrogenase (aminoacetaldehyde, nad[c]) (EC 1.2.1.3), encoded by ERR1022484.contigs.RAST.CDS.1034. MetaNetX MNXR27865.
- D-Glyceraldehyde + H+ + NADH <-> Glycerol + NAD+ in the cytosol. alcohol dehydrogenase (glycerol) (EC 1.1.1.1), encoded by ERR1022484.contigs.RAST.CDS.328. MetaNetX MNXR68334.
- H2O + (R)-S-lactoylglutathionate(1-) -> Reduced glutathione + H+ + D-lactate in the cytosol. Hydroxyacylglutathione Hydrolase (EC 3.1.2.6), encoded by ERR1022484.contigs.RAST.CDS.3165. Rhea 25248; KEGG R01736; MetaNetX MNXR100353.
- 2 Ferricytochrome c + D-lactate -> 2 Ferrocytochrome C + 2 H+ + Pyruvate in the cytosol. D-Lactate dehydrogenase irreversible (EC 1.1.2.4, 1.1.2.5), encoded by ERR1022484.contigs.RAST.CDS.1950. MetaNetX MNXR68632.
- D-lactate + NAD+ <-> H+ + NADH + Pyruvate in the cytosol. D-Lactate Dehydrogenase (EC 1.1.1.28), encoded by ERR1022484.contigs.RAST.CDS.1950. Rhea 16372; KEGG R00704; MetaNetX MNXR101037.
- CoA + Pyruvate -> Acetyl-CoA + Formate in the cytosol. pyruvate formate lyase (EC 2.3.1.54), encoded by ERR1022484.contigs.RAST.CDS.414 or ERR1022484.contigs.RAST.CDS.415. MetaNetX MNXR4175.
- Acetyl-CoA + Carboxybiotin-carboxyl-carrier protein -> Holocarboxylase (biotin covalent bound to Lys residue of apoC) + Malonyl-CoA in the cytosol. Acetyl-CoA:carbon-dioxide ligase (ADP-forming) (EC 6.4.1.2), encoded by (ERR1022484.contigs.RAST.CDS.2057 or ERR1022484.contigs.RAST.CDS.2931) and (ERR1022484.contigs.RAST.CDS.2931 or ERR1022484.contigs.RAST.CDS.2058). MetaNetX MNXR48676.
- Acetyl-CoA + CO2 + Reduced ferredoxin <-> CoA + Oxidized ferredoxin + H+ + Pyruvate in the cytosol. Pyruvate-flavodoxin oxidoreductase (EC 1.2.7.-) (EC 1.2.7.1), encoded by ERR1022484.contigs.RAST.CDS.1112. MetaNetX MNXR84837.
- Acetyl-CoA + phosphate <-> Acetyl phosphate + CoA in the cytosol. phosphotransacetylase (EC 2.3.1.8), encoded by ERR1022484.contigs.RAST.CDS.3123. MetaNetX MNXR4502.
- Acetate + ATP <-> Acetyl phosphate + ADP in the cytosol. acetate kinase (EC 2.7.2.1), encoded by ERR1022484.contigs.RAST.CDS.1988. MetaNetX MNXR390.
- Acetyl phosphate + H2O -> Acetate + H+ + phosphate in the cytosol. acylphosphatase (2) (EC 3.6.1.7), encoded by ERR1022484.contigs.RAST.CDS.594. MetaNetX MNXR461.
- D-lactate + Ubiquinone-8 -> Pyruvate + Ubiquinol-8 in the cytosol. D-lactate dehydrogenase (EC 1.1.2.4), encoded by ERR1022484.contigs.RAST.CDS.1950. MetaNetX MNXR69308.
- 2 Ferricytochrome c + L-lactate -> 2 Ferrocytochrome C + 2 H+ + Pyruvate in the cytosol. L-Lactate dehydrogenase, irreversible, encoded by ERR1022484.contigs.RAST.CDS.1920.
- L-lactate + Ubiquinone-8 -> Pyruvate + Ubiquinol-8 in the cytosol. L-Lactate dehydrogenase (ubiquinone) (EC 1.1.2.3), encoded by ERR1022484.contigs.RAST.CDS.1920. MetaNetX MNXR55668.
- L-lactate + Menaquinone 8 -> Menaquinol 8 + Pyruvate in the cytosol. L-Lactate dehydrogenase (menaquinone) (EC 1.1.2.3), encoded by ERR1022484.contigs.RAST.CDS.1920. MetaNetX MNXR69304.
- L-malate + NADP+ -> CO2 + NADPH + Pyruvate in the cytosol. Malic Enzyme (NADP) (EC 1.1.1.40), encoded by ERR1022484.contigs.RAST.CDS.1530. Rhea 18256; KEGG R00216; MetaNetX MNXR101443.
- Dihydroxyacetone phosphate -> methylglyoxal + phosphate in the cytosol. Methylglyoxal Synthase (EC 4.2.3.3), encoded by ERR1022484.contigs.RAST.CDS.3004 or ERR1022484.contigs.RAST.CDS.2469. Rhea 17940; KEGG R01016; MetaNetX MNXR101551.